Tricarboxylic acid cycle in Marinobacter halophilus

Class: Carbohydrate metabolism. Proteins placed by automatic annotation (unreviewed entries).

Sub-pathway: succinate from succinyl-CoA (ligase route)
Step 1 of 1: succinate--CoA ligase (ADP-forming) (EC 6.2.1.5); succinate--CoA ligase (GDP-forming) (EC 6.2.1.4). Genes: sucD (C7H08_05050, A0A2T1KI85), sucC (C7H08_05045, A0A2T1KIK5)
  succinate + ATP + CoA = succinyl-CoA + ADP + phosphate [RHEA:17661]
  GTP + succinate + CoA = succinyl-CoA + GDP + phosphate [RHEA:22120]

Sub-pathway: fumarate from succinate (eukaryal route)
Step 1 of 1: succinate dehydrogenase (EC 1.3.5.1). Genes: C7H08_05020 (A0A2T1KH13)
  a quinone + succinate = fumarate + a quinol [RHEA:40523]

Sub-pathway: (S)-malate from fumarate
Step 1 of 1: fumarate hydratase (EC 4.2.1.2). Genes: aspA (C7H08_08115, A0A2T1KES6)
  (S)-malate = fumarate + H2O [RHEA:12460]

Sub-pathway: oxaloacetate from (S)-malate (quinone route)
Step 1 of 1: malate dehydrogenase (quinone) (EC 1.1.5.4). Genes: mqo (C7H08_14255, A0A2T1K936), mqo (C7H08_08070, A0A2T1KFT6)
  (S)-malate + a quinone = a quinol + oxaloacetate [RHEA:46012]

Sub-pathway: isocitrate from oxaloacetate
Step 1 of 2: citrate synthase (unknown stereospecificity) (EC 2.3.3.16); citrate (Si)-synthase (EC 2.3.3.1). Genes: gltA (C7H08_05005, A0A2T1KH23)
  oxaloacetate + acetyl-CoA + H2O = citrate + CoA + H(+) [RHEA:16845]
Step 1 of 2: citrate synthase (unknown stereospecificity) (EC 2.3.3.16); citrate (Si)-synthase (EC 2.3.3.1); 2-methylcitrate synthase (EC 2.3.3.5). Genes: C7H08_15450 (A0A2T1K8N4)
  oxaloacetate + acetyl-CoA + H2O = citrate + CoA + H(+) [RHEA:16845]
  propanoyl-CoA + oxaloacetate + H2O = (2S,3S)-2-methylcitrate + CoA + H(+) [RHEA:23780]
Step 2 of 2: aconitate hydratase (EC 4.2.1.3). Genes: acnA (C7H08_09635, A0A2T1KGM7)
  citrate = D-threo-isocitrate [RHEA:10336]
Step 2 of 2: aconitate hydratase (EC 4.2.1.3); 2-methylisocitrate dehydratase (EC 4.2.1.99). Genes: C7H08_16310 (A0A2T1KAF0)
  citrate = D-threo-isocitrate [RHEA:10336]
  (2S,3R)-3-hydroxybutane-1,2,3-tricarboxylate = 2-methyl-cis-aconitate + H2O [RHEA:17941]

Not placed at a step:
Other members. Genes: sdhD (C7H08_05015, A0A2T1KH12)
